Guanine degradation in Neoaquamicrobium microcysteis

Class: Purine metabolism. Proteins placed by automatic annotation (unreviewed entries).

Sub-pathway: xanthine from guanine
Step 1 of 1: guanine deaminase (EC 3.5.4.3). Genes: guaD (FY036_20565, A0A5D4GSL7)
  guanine + H2O + H(+) = xanthine + NH4(+) [RHEA:14665]
